# Cell cycle organisation > mitosis and meiosis > metaphase to anaphase transition > Anaphase-Promoting Complex/Cyclosome (APC/C)-dependent ubiquitination

Organism: Zoysia japonica ssp. nagirizaki
Source: MapMan bin assignment (PLAZA 5.0)

Cell cycle organisation > mitosis and meiosis > metaphase to anaphase transition > Anaphase-Promoting Complex/Cyclosome (APC/C)-dependent ubiquitination > APC/C E3 ubiquitin protein ligase complex (6):
- Zjn_sc00002.1.g09000.1.sm.mkhc
- Zjn_sc00007.1.g02650.1.sm.mkhc
- Zjn_sc00012.1.g00760.1.am.mkhc
- Zjn_sc00044.1.g04830.1.am.mkhc
- Zjn_sc00088.1.g00600.1.sm.mkhc
- Zjn_sc03665.1.g00020.1.am.mkhc

Cell cycle organisation > mitosis and meiosis > metaphase to anaphase transition > Anaphase-Promoting Complex/Cyclosome (APC/C)-dependent ubiquitination > E2 ubiquitin-conjugating protein (2):
- Zjn_sc00043.1.g02710.1.am.mk
- Zjn_sc00026.1.g02650.1.am.mk

Cell cycle organisation > mitosis and meiosis > metaphase to anaphase transition > Anaphase-Promoting Complex/Cyclosome (APC/C)-dependent ubiquitination > activator protein (FZR) (1):
- Zjn_sc00003.1.g14330.1.sm.mkhc

Cell cycle organisation > mitosis and meiosis > metaphase to anaphase transition > Anaphase-Promoting Complex/Cyclosome (APC/C)-dependent ubiquitination > activator protein (CDC20) (3):
- Zjn_sc00007.1.g07880.1.sm.mk
- Zjn_sc00022.1.g04310.1.am.mk
- Zjn_sc00023.1.g02100.1.am.mk

Cell cycle organisation > mitosis and meiosis > metaphase to anaphase transition > Anaphase-Promoting Complex/Cyclosome (APC/C)-dependent ubiquitination > regulatory protein (OSD1/UVI4) (4):
Zjn_sc00056.1.g00220.1.sm.mk Zjn_sc00037.1.g02880.1.am.mk Zjn_sc00017.1.g01900.1.am.mk Zjn_sc00020.1.g02990.1.sm.mkhc

Identifier: 13.3.3.1
Parent bin: Cell cycle organisation > mitosis and meiosis > metaphase to anaphase transition
Child terms with annotated genes: Cell cycle organisation > mitosis and meiosis > metaphase to anaphase transition > Anaphase-Promoting Complex/Cyclosome (APC/C)-dependent ubiquitination > APC/C E3 ubiquitin protein ligase complex (6); Cell cycle organisation > mitosis and meiosis > metaphase to anaphase transition > Anaphase-Promoting Complex/Cyclosome (APC/C)-dependent ubiquitination > E2 ubiquitin-conjugating protein (2); Cell cycle organisation > mitosis and meiosis > metaphase to anaphase transition > Anaphase-Promoting Complex/Cyclosome (APC/C)-dependent ubiquitination > activator protein (FZR) (1); Cell cycle organisation > mitosis and meiosis > metaphase to anaphase transition > Anaphase-Promoting Complex/Cyclosome (APC/C)-dependent ubiquitination > activator protein (CDC20) (3); Cell cycle organisation > mitosis and meiosis > metaphase to anaphase transition > Anaphase-Promoting Complex/Cyclosome (APC/C)-dependent ubiquitination > regulatory protein (OSD1/UVI4) (4)
